Purine and Pyrimidine Biosynthesis in Halobacteroides halobius DSM 5150
Subsystem of EMBL GEMs Halobacteroides halobius DSM 5150, a genome-scale metabolic model of Halobacteroides halobius DSM 5150. It holds 23 reactions and 25 genes.
The model file names no subsystems; reactions are grouped by the subsystem or pathway that their identifiers have in BiGG, VMH, KEGG or MetaCyc, so a group may be only a fragment of its pathway.

reaction | equation | compartment | EC | gene rule | PMID
Adenylosuccinate synthase | L-Aspartate + GTP + IMP -> N6-(1,2-Dicarboxyethyl)-AMP + GDP + 2 H+ + Phosphate | cytosol | 6.3.4.4 | WP_015328180.1 | -
Adenylsuccinate lyase | N6-(1,2-Dicarboxyethyl)-AMP <-> AMP + Fumarate | cytosol | 4.3.2.2 | WP_015328173.1 or WP_015328181.1 | -
Adenylosuccinate lyase | (S)-2-[5-Amino-1-(5-phospho-D-ribosyl)imidazole-4-carboxamido]succinate <-> 5-Amino-1-(5-Phospho-D-ribosyl)imidazole-4-carboxamide + Fumarate | cytosol | 4.3.2.2 | WP_015328173.1 or WP_015328181.1 | -
Phosphoribosylaminoimidazolecarboxamide formyltransferase | 10-Formyltetrahydrofolate + 5-Amino-1-(5-Phospho-D-ribosyl)imidazole-4-carboxamide <-> 5-Formamido-1-(5-phospho-D-ribosyl)imidazole-4-carboxamide + 5,6,7,8-Tetrahydrofolate | cytosol | 2.1.2.3 | WP_015328168.1 | -
IMP cyclohydrolase | H2O + IMP <-> 5-Formamido-1-(5-phospho-D-ribosyl)imidazole-4-carboxamide | cytosol | 3.5.4.10 | WP_015328168.1 | -
Phosphoribosylglycinamide formyltransferase | 10-Formyltetrahydrofolate + N1-(5-Phospho-D-ribosyl)glycinamide <-> N2-Formyl-N1-(5-phospho-D-ribosyl)glycinamide + H+ + 5,6,7,8-Tetrahydrofolate | cytosol | 2.1.2.2 | WP_015328169.1 | -
Phosphoribosylformylglycinamidine synthase | ATP + N2-Formyl-N1-(5-phospho-D-ribosyl)glycinamide + L-Glutamine + H2O -> ADP + 2-(Formamido)-N1-(5-phospho-D-ribosyl)acetamidine + L-Glutamate + H+ + Phosphate | cytosol | 6.3.5.3 | WP_015328164.1 | -
Phosphoribosylaminoimidazole synthase | ATP + 2-(Formamido)-N1-(5-phospho-D-ribosyl)acetamidine -> ADP + 5-amino-1-(5-phospho-D-ribosyl)imidazole + 2 H+ + Phosphate | cytosol | 6.3.3.1 | WP_015328170.1 | -
Phosphoribosylaminoimidazole carboxylase | 5-amino-1-(5-phospho-D-ribosyl)imidazole + ATP + Bicarbonate -> 5-phosphoribosyl-5-carboxyaminoimidazole + ADP + H+ + Phosphate | cytosol | 6.3.4.18 | WP_015326044.1 | -
Phosphoribosylaminoimidazole carboxylase (mutase rxn) | 5-amino-1-(5-phospho-D-ribosyl)imidazole-4-carboxylate <-> 5-phosphoribosyl-5-carboxyaminoimidazole | cytosol | 5.4.99.18 | WP_015326044.1 | -
Aspartate carbamoyltransferase | L-Aspartate + Carbamoyl phosphate -> N-Carbamoyl-L-aspartate + H+ + Phosphate | cytosol | 2.1.3.2 | WP_015326599.1 | -
Dihydroorotase | (S)-Dihydroorotate + H2O <-> N-Carbamoyl-L-aspartate + H+ | cytosol | 3.5.2.3 | WP_015326600.1 or WP_015328083.1 | -
CTP synthase (glutamine) | ATP + L-Glutamine + H2O + UTP -> ADP + CTP + L-Glutamate + 2 H+ + Phosphate | cytosol | 6.3.4.2 | WP_015328077.1 | -
Dihydroorotic acid (menaquinone-8) | (S)-Dihydroorotate + Menaquinone 8 -> Menaquinol 8 + Orotate | cytosol | - | WP_015326604.1 and WP_015326605.1 | -
Orotate phosphoribosyltransferase | Orotidine 5'-phosphate + Diphosphate <-> Orotate + 5-Phospho-alpha-D-ribose 1-diphosphate | cytosol | 2.4.2.10 | WP_015326606.1 | -
Glutamine phosphoribosyldiphosphate amidotransferase | L-Glutamine + H2O + 5-Phospho-alpha-D-ribose 1-diphosphate -> L-Glutamate + Diphosphate + 5-Phospho-beta-D-ribosylamine | cytosol | 2.4.2.14 | WP_015328171.1 | -
Phosphoribosylglycinamide synthase | ATP + Glycine + 5-Phospho-beta-D-ribosylamine <-> ADP + N1-(5-Phospho-D-ribosyl)glycinamide + H+ + Phosphate | cytosol | 6.3.4.13 | WP_015328176.1 | -
Dihydoorotic acid dehydrogenase  irreversible | (S)-Dihydroorotate + O2 -> Hydrogen peroxide + Orotate | cytosol | 1.3.99.11 | WP_015326604.1 and WP_015326605.1 | -
IMP dehydrogenase | H2O + IMP + NAD+ -> H+ + NADH + Xanthosine 5'-phosphate | cytosol | 1.1.1.205 | WP_015325807.1 or WP_015326055.1 or WP_015326305.1 | -
GMP synthase | ATP + L-Glutamine + H2O + Xanthosine 5'-phosphate -> AMP + L-Glutamate + GMP + 2 H+ + Diphosphate | cytosol | 6.3.5.2 | WP_015326043.1 or WP_015326045.1 | -
Guanylate kinase  GMPdATP | DATP + GMP <-> DADP + GDP | cytosol | 2.7.4.8 | WP_015326550.1 | -
Orotidine-5'-phosphate decarboxylase | H+ + Orotidine 5'-phosphate -> CO2 + UMP | cytosol | 4.1.1.23 | WP_015326601.1 | -
Phosphoribosylaminoimidazolesuccinocarboxamide synthase | 5-amino-1-(5-phospho-D-ribosyl)imidazole-4-carboxylate + L-Aspartate + ATP -> (S)-2-[5-Amino-1-(5-phospho-D-ribosyl)imidazole-4-carboxamido]succinate + ADP + H+ + Phosphate | cytosol | 6.3.2.6 | WP_015328172.1 | -

Genes: WP_015328173.1, WP_015328181.1, WP_015328180.1, WP_015328168.1, WP_015326044.1, WP_015326599.1, WP_015328077.1, WP_015326604.1, WP_015326605.1, WP_015326600.1, WP_015328083.1, WP_015328169.1, WP_015326550.1, WP_015328171.1, WP_015326043.1, WP_015326045.1, WP_015325807.1, WP_015326055.1, WP_015326305.1, WP_015326601.1, WP_015326606.1, WP_015328176.1, WP_015328170.1, WP_015328172.1, WP_015328164.1